Organism: Phaeovibrio sulfidiphilus. Proteins placed by automatic annotation (unreviewed entries).

Sub-pathway: D-glyceraldehyde 3-phosphate and beta-D-fructose 6-phosphate from D-ribose 5-phosphate and D-xylulose 5-phosphate (non-oxidative stage)
Step 2 of 3: transaldolase (EC 2.2.1.2). Genes: fsa (IHV25_08165, A0A8J7CRI8)
  D-sedoheptulose 7-phosphate + D-glyceraldehyde 3-phosphate = D-erythrose 4-phosphate + beta-D-fructose 6-phosphate [RHEA:17053]

Pathway: pentose phosphate pathway (carbohydrate degradation) in Phaeovibrio sulfidiphilus.
